Organism: Arabidopsis halleri
Source: PlantRegMap
Method: promoter motif matches that lie in conserved elements or pass the FunTFBS conservation filter

Targets with a functional binding site (FunTFBS) (3):
Araha.15560s0001, Araha.6061s0001, Araha.15394s0003

Targets with a motif in a conserved element (26):
Araha.0306s0004, Araha.0382s0001, Araha.10522s0005, Araha.11825s0006, Araha.12397s0010, Araha.12817s0003, Araha.12913s0004, Araha.15174s0001, Araha.16057s0007, Araha.1696s0004, Araha.17146s0003, Araha.1744s0004, Araha.17616s0002, Araha.17616s0003, Araha.20392s0004, Araha.20560s0012, Araha.23599s0001, Araha.24158s0006, Araha.2452s0003, Araha.26942s0008, Araha.29161s0002, Araha.4056s0021, Araha.41031s0001, Araha.5599s0010, Araha.9032s0006,
Araha.9281s0001

Regulon: Araha.40634s0001 targets
